Pathway: Virion - Human immunodeficiency virus - Anas platyrhynchos (mallard)
KEGG pathway apla03260
Organism: Anas platyrhynchos (mallard) (Eukaryotes > Animals > Birds > Anseriformes)
Genes are placed on KEGG's reference pathway by orthology. The organism may not use every step.
Class: Genetic Information Processing > Information processing in viruses

## Genes
CD4 (101790140): T-cell surface glycoprotein CD4 precursor [K06454]
101800429: C-C chemokine receptor type 5 [K04180]
101800757: C-C chemokine receptor type 5-like [K04180]
CXCR4 (101800439): C-X-C chemokine receptor type 4 [K04189]
101805199: hepatic lectin [K06563]
